Biosynthesis of unsaturated fatty acids - Buttiauxella agrestis
KEGG pathway bage01040
Organism: Buttiauxella agrestis (Prokaryotes > Bacteria > Enterobacteria > Buttiauxella)
Derived from the reference map by orthology, which does not show that the pathway is active here.
Only part of this genome's gene assignments is listed here.
Class: Metabolism > Lipid metabolism

## Reactions
- Palmitoyl-CoA => Hexadecanoic acid. Palmitoyl-CoA + H2O <=> CoA + Hexadecanoic acid (R01274, EC 3.1.2.2, 3.1.2.-). Catalysed by acyl-CoA thioesterase I: BADSM9389_31340; acyl-CoA thioesterase: yciA (BADSM9389_19980).
